Siroheme biosynthesis in Aestuariibaculum suncheonense

Class: Porphyrin-containing compound metabolism. Proteins placed by automatic annotation (unreviewed entries).

Sub-pathway: sirohydrochlorin from precorrin-2
Step 1 of 1: precorrin-2 dehydrogenase (EC 1.3.1.76). Genes: ICJ84_12045 (A0A8J6UBB5)
  precorrin-2 + NAD(+) = sirohydrochlorin + NADH + 2 H(+) [RHEA:15613]
